A KEGG organism pathway
Organism: Paludibaculum fermentans (Prokaryotes > Bacteria > Acidobacteriota > Paludibaculum)
The steps and any description are KEGG's general ones. This genome's genes are matched to them by orthology.

[Reactions]
Pyridoxine phosphate => Pyridoxal phosphate. Pyridoxine phosphate + Oxygen <=> Hydrogen peroxide + Pyridoxal phosphate (R00278, EC 1.4.3.5). Catalysed by pyridoxamine 5'-phosphate oxidase: pdxH (IRI77_27335).
D-Ribose 5-phosphate + D-Glyceraldehyde 3-phosphate + L-Glutamine => Pyridoxal phosphate. D-Ribose 5-phosphate + D-Glyceraldehyde 3-phosphate + L-Glutamine <=> Pyridoxal phosphate + L-Glutamate + 3 H2O + Orthophosphate (R10089, EC 4.3.3.6). Catalysed by pyridoxal 5'-phosphate synthase pdxS subunit: pdxS (IRI77_06375); pyridoxal 5'-phosphate synthase pdxT subunit: pdxT (IRI77_06370).
O-Phospho-4-hydroxy-L-threonine => 4-Hydroxy-L-threonine. O-Phospho-4-hydroxy-L-threonine + H2O <=> 4-Hydroxy-L-threonine + Orthophosphate (R05086, EC 4.2.3.1). Catalysed by threonine synthase: thrC (IRI77_02130).
Pyridoxine <=> Pyridoxal. Pyridoxine + NADP+ <=> Pyridoxal + NADPH + H+ (R01708, EC 1.1.1.65). Catalysed by pyridoxine 4-dehydrogenase: IRI77_16175, IRI77_28580.
Pyridoxine <=> Pyridoxal. Pyridoxine + Oxygen <=> Pyridoxal + Hydrogen peroxide (R01711, EC 1.4.3.5). Catalysed by pyridoxamine 5'-phosphate oxidase: pdxH.
Pyridoxamine phosphate => Pyridoxal phosphate. Pyridoxamine phosphate + H2O + Oxygen <=> Pyridoxal phosphate + Ammonia + Hydrogen peroxide (R00277, EC 1.4.3.5). Catalysed by pyridoxamine 5'-phosphate oxidase: pdxH.
Pyridoxamine <=> Pyridoxal. Pyridoxamine + H2O + Oxygen <=> Pyridoxal + Ammonia + Hydrogen peroxide (R01710, EC 1.4.3.5). Catalysed by pyridoxamine 5'-phosphate oxidase: pdxH.

The pathway described above: Vitamin B6 metabolism - Paludibaculum fermentans
KEGG pathway pfer00750
Class: Metabolism > Metabolism of cofactors and vitamins

[Modules complete in this genome]
Pyridoxal phosphate biosynthesis, R5P + glyceraldehyde-3P + glutamine => pyridoxal-P (M00916)
